S-adenosyl-L-methionine biosynthesis in Sulfuriferula multivorans

Class: Amino-acid biosynthesis. Proteins placed by automatic annotation (unreviewed entries).

Sub-pathway: S-adenosyl-L-methionine from L-methionine
Step 1 of 1: methionine adenosyltransferase (EC 2.5.1.6). Genes: metK (SFMTTN_0601, A0A401JB64), metK (SFMTTN_2894, A0A401JZN5)
  L-methionine + ATP + H2O = S-adenosyl-L-methionine + phosphate + diphosphate [RHEA:21080]
